Vitamin B6 metabolism - Costertonia aggregata
KEGG pathway cagg00750
Organism: Costertonia aggregata (Prokaryotes > Bacteria > Bacteroidota > Costertonia)
The steps and any description are KEGG's general ones. This genome's genes are matched to them by orthology.
Class: Metabolism > Metabolism of cofactors and vitamins

[Reactions]
* 2-Oxo-3-hydroxy-4-phosphobutanoate <=> O-Phospho-4-hydroxy-L-threonine. O-Phospho-4-hydroxy-L-threonine + 2-Oxoglutarate <=> 2-Oxo-3-hydroxy-4-phosphobutanoate + L-Glutamate (R05085, EC 2.6.1.52). Catalysed by phosphoserine aminotransferase: serC (HYG79_17560).
* 3-Amino-2-oxopropyl phosphate => Pyridoxine phosphate. 3-Amino-2-oxopropyl phosphate + 1-Deoxy-D-xylulose 5-phosphate <=> Pyridoxine phosphate + Orthophosphate + 2 H2O (R05838, EC 2.6.99.2). Catalysed by pyridoxine 5-phosphate synthase: HYG79_03730.
* Pyridoxine phosphate => Pyridoxal phosphate. Pyridoxine phosphate + Oxygen <=> Hydrogen peroxide + Pyridoxal phosphate (R00278, EC 1.4.3.5). Catalysed by pyridoxamine 5'-phosphate oxidase: HYG79_13915, pdxH (HYG79_14280).
* O-Phospho-4-hydroxy-L-threonine => 4-Hydroxy-L-threonine. O-Phospho-4-hydroxy-L-threonine + H2O <=> 4-Hydroxy-L-threonine + Orthophosphate (R05086, EC 4.2.3.1). Catalysed by threonine synthase: thrC (HYG79_15195).
* Pyridoxine <=> Pyridoxal. Pyridoxine + Oxygen <=> Pyridoxal + Hydrogen peroxide (R01711, EC 1.4.3.5). Catalysed by pyridoxamine 5'-phosphate oxidase: HYG79_13915, pdxH.
* Pyridoxamine phosphate => Pyridoxal phosphate. Pyridoxamine phosphate + H2O + Oxygen <=> Pyridoxal phosphate + Ammonia + Hydrogen peroxide (R00277, EC 1.4.3.5). Catalysed by pyridoxamine 5'-phosphate oxidase: HYG79_13915, pdxH.
* Pyridoxamine <=> Pyridoxal. Pyridoxamine + H2O + Oxygen <=> Pyridoxal + Ammonia + Hydrogen peroxide (R01710, EC 1.4.3.5). Catalysed by pyridoxamine 5'-phosphate oxidase: HYG79_13915, pdxH.
